Ubiquinone biosynthesis in Xanthomonas campestris pv. campestris str. ATCC 33913

Class: Cofactor biosynthesis. Proteins placed by automatic annotation (unreviewed entries).

Other members. Genes: ubiK (XCC3873, Q8P443), visC (XCC2647, Q8P7G4), aarF (XCC1720, Q8P9X3), visC (XCC0799, Q8PCD5), ubiH (XCC0798, Q8PCD6), ubiJ (XCC0223, Q8PDW2)
